Bacterial secretion system - Fusobacterium gonidiaformans
KEGG pathway fgo03070
Organism: Fusobacterium gonidiaformans (Prokaryotes > Bacteria > Fusobacteriota > Fusobacterium)
The steps and any description are KEGG's general ones. This genome's genes are matched to them by orthology.
Class: Environmental Information Processing > Membrane transport

[Genes]
  C4N16_06530: TolC family protein [K12340]
  secD (C4N16_00720): protein translocase subunit SecD [K03072]
  C4N16_00715: protein translocase subunit SecF [K03074]
  secE (C4N16_00955): preprotein translocase subunit SecE [K03073]
  secG (C4N16_07040): preprotein translocase subunit SecG [K03075]
  C4N16_02230: preprotein translocase subunit SecY [K03076]
  yajC (C4N16_02375): preprotein translocase subunit YajC [K03210]
  C4N16_01485: protein translocase component YidC [K03217]
  C4N16_04705: preprotein translocase subunit SecA [K03070; EC 7.4.2.8]
  C4N16_07990: signal recognition particle-docking protein FtsY [K03110]
  C4N16_03960: signal recognition particle protein [K03106; EC 3.6.5.4]
